Organism: Glycine max
Source: PlantRegMap
Method: promoter motif matches that lie in conserved elements or pass the FunTFBS conservation filter

Targets with a functional binding site (FunTFBS) (551):
Glyma.01G004600, Glyma.01G015500, Glyma.01G047700, Glyma.01G060300, Glyma.01G105600, Glyma.01G116700, Glyma.01G119600, Glyma.01G133400, Glyma.01G169000, Glyma.01G177400, Glyma.01G182600, Glyma.01G182700, Glyma.01G183200, Glyma.01G187600, Glyma.01G195500, Glyma.01G195600, Glyma.01G199000, Glyma.01G205400, Glyma.01G206600, Glyma.01G212800, Glyma.01G228700, Glyma.01G233300, Glyma.01G234300, Glyma.01G234900, Glyma.02G001800,
Glyma.02G014100, Glyma.02G034200, Glyma.02G042700, Glyma.02G056600, Glyma.02G066700, Glyma.02G070000, Glyma.02G078600, Glyma.02G094800, Glyma.02G099200, Glyma.02G103100, Glyma.02G103800, Glyma.02G118500, Glyma.02G132500, Glyma.02G142500, Glyma.02G149600, Glyma.02G160900, Glyma.02G164300, Glyma.02G171900, Glyma.02G214300, Glyma.02G225300, Glyma.02G228100, Glyma.02G229800, Glyma.02G241000, Glyma.02G244600, Glyma.02G245700,
Glyma.02G250200, Glyma.02G257900, Glyma.02G261700, Glyma.02G272600, Glyma.02G287600, Glyma.02G287900, Glyma.02G296000, Glyma.02G301500, Glyma.02G303800, Glyma.03G003500, Glyma.03G025600, Glyma.03G029300, Glyma.03G034100, Glyma.03G036600, Glyma.03G043800, Glyma.03G043900, Glyma.03G056000, Glyma.03G059600, Glyma.03G066600, Glyma.03G084300, Glyma.03G111700, Glyma.03G137000, Glyma.03G142500, Glyma.03G143900, Glyma.03G144400,
Glyma.03G158700, Glyma.03G162700, Glyma.03G165400, Glyma.03G181300, Glyma.03G185900, Glyma.03G196900, Glyma.03G212400, Glyma.03G220100, Glyma.03G227500, Glyma.03G234800, Glyma.03G255000, Glyma.03G256900, Glyma.04G012500, Glyma.04G016900, Glyma.04G018200, Glyma.04G020600, Glyma.04G029100, Glyma.04G067900, Glyma.04G072700, Glyma.04G081400, Glyma.04G081800, Glyma.04G103900, Glyma.04G111300, Glyma.04G116900, Glyma.04G124300,
Glyma.04G141200, Glyma.04G141400, Glyma.04G164300, Glyma.04G197600, Glyma.04G210700, Glyma.04G222800, Glyma.04G228300, Glyma.04G236600, Glyma.04G240600, Glyma.04G249400, Glyma.04G249600, Glyma.05G000300, Glyma.05G014800, Glyma.05G022700, Glyma.05G035700, Glyma.05G037100, Glyma.05G037300, Glyma.05G042700, Glyma.05G043500, Glyma.05G049300, Glyma.05G053900, Glyma.05G064300, Glyma.05G064500, Glyma.05G070600, Glyma.05G074200,
Glyma.05G085500, Glyma.05G096800, Glyma.05G103100, Glyma.05G110000, Glyma.05G133400, Glyma.05G137000, Glyma.05G144800, Glyma.05G150200, Glyma.05G166600, Glyma.05G183100, Glyma.05G184400, Glyma.05G189600, Glyma.05G214400, Glyma.05G224700, Glyma.06G012200, Glyma.06G018500, Glyma.06G018700, Glyma.06G020700, Glyma.06G042900, Glyma.06G046300, Glyma.06G047900, Glyma.06G059600, Glyma.06G069600, Glyma.06G078400, Glyma.06G083100,
Glyma.06G105000, Glyma.06G125100, Glyma.06G125900, Glyma.06G138100, Glyma.06G151200, Glyma.06G155300, Glyma.06G157400, Glyma.06G167900, Glyma.06G192700, Glyma.06G201200, Glyma.06G220200, Glyma.06G223800, Glyma.06G237400, Glyma.06G248900, Glyma.06G262200, Glyma.06G269500, Glyma.06G275600, Glyma.06G305300, Glyma.06G314300, Glyma.07G021300, Glyma.07G025600, Glyma.07G027400, Glyma.07G029500, Glyma.07G031700, Glyma.07G032400,
Glyma.07G034500, Glyma.07G049900, Glyma.07G058800, Glyma.07G060400, Glyma.07G064700, Glyma.07G078300, Glyma.07G085700, Glyma.07G089400, Glyma.07G093700, Glyma.07G113600, Glyma.07G120300, Glyma.07G127200, Glyma.07G190100, Glyma.07G193900, Glyma.07G196100, Glyma.07G210600, Glyma.07G237200, Glyma.08G006100, Glyma.08G009900, Glyma.08G043600, Glyma.08G048900, Glyma.08G075100, Glyma.08G101200, Glyma.08G107100, Glyma.08G124600,
Glyma.08G142300, Glyma.08G154000, Glyma.08G166500, Glyma.08G170400, Glyma.08G173700, Glyma.08G179400, Glyma.08G197800, Glyma.08G210100, Glyma.08G214500, Glyma.08G215300, Glyma.08G220500, Glyma.08G224100, Glyma.08G239400, Glyma.08G249900, Glyma.08G255200, Glyma.08G265900, Glyma.08G282100, Glyma.08G283700, Glyma.08G297400, Glyma.08G298500, Glyma.08G298800, Glyma.08G308600, Glyma.08G309500, Glyma.08G335900, Glyma.08G359500,
Glyma.09G005200, Glyma.09G005500, Glyma.09G012600, Glyma.09G026600, Glyma.09G031600, Glyma.09G033500, Glyma.09G037800, Glyma.09G039000, Glyma.09G059600, Glyma.09G079000, Glyma.09G086500, Glyma.09G088300, Glyma.09G110100, Glyma.09G112300, Glyma.09G136000, Glyma.09G160500, Glyma.09G167900, Glyma.09G168300, Glyma.09G182600, Glyma.09G185500, Glyma.09G187300, Glyma.09G190600, Glyma.09G191200, Glyma.09G199100, Glyma.09G206900,
Glyma.09G211400, Glyma.09G252900, Glyma.09G258400, Glyma.10G002100, Glyma.10G021600, Glyma.10G024300, Glyma.10G024800, Glyma.10G029400, Glyma.10G031900, Glyma.10G057800, Glyma.10G091800, Glyma.10G096200, Glyma.10G102400, Glyma.10G120100, Glyma.10G125000, Glyma.10G144300, Glyma.10G146600, Glyma.10G149000, Glyma.10G151000, Glyma.10G157700, Glyma.10G187000, Glyma.10G188500, Glyma.10G203800, Glyma.10G205900, Glyma.10G214900,
Glyma.10G222200, Glyma.10G225400, Glyma.10G235100, Glyma.10G237900, Glyma.10G248000, Glyma.10G266300, Glyma.10G267000, Glyma.10G274000, Glyma.10G275400, Glyma.10G289200, Glyma.10G291000, Glyma.10G294900, Glyma.11G004400, Glyma.11G004500, Glyma.11G008000, Glyma.11G027400, Glyma.11G029000, Glyma.11G033600, Glyma.11G039900, Glyma.11G042800, Glyma.11G060900, Glyma.11G061000, Glyma.11G065000, Glyma.11G068900, Glyma.11G074400,
Glyma.11G087700, Glyma.11G098700, Glyma.11G103800, Glyma.11G113100, Glyma.11G117100, Glyma.11G151500, Glyma.11G154700, Glyma.11G175300, Glyma.11G181000, Glyma.11G185700, Glyma.11G219500, Glyma.11G223000, Glyma.11G233500, Glyma.11G235500, Glyma.11G243400, Glyma.12G005200, Glyma.12G030800, Glyma.12G033300, Glyma.12G037100, Glyma.12G042800, Glyma.12G047800, Glyma.12G063400, Glyma.12G064500, Glyma.12G065700, Glyma.12G092200,
Glyma.12G097200, Glyma.12G099200, Glyma.12G116100, Glyma.12G116800, Glyma.12G129800, Glyma.12G130000, Glyma.12G133200, Glyma.12G135000, Glyma.12G135100, Glyma.12G139700, Glyma.12G141400, Glyma.12G162800, Glyma.12G177500, Glyma.12G180800, Glyma.12G215200, Glyma.12G220600, Glyma.12G221500, Glyma.12G223100, Glyma.13G016300, Glyma.13G041200, Glyma.13G046200, Glyma.13G049400, Glyma.13G066800, Glyma.13G078400, Glyma.13G081400,
Glyma.13G088100, Glyma.13G091300, Glyma.13G093800, Glyma.13G103000, Glyma.13G105900, Glyma.13G106000, Glyma.13G114800, Glyma.13G131400, Glyma.13G137900, Glyma.13G141700, Glyma.13G145700, Glyma.13G154500, Glyma.13G160400, Glyma.13G161500, Glyma.13G163500, Glyma.13G175500, Glyma.13G182700, Glyma.13G185800, Glyma.13G199300, Glyma.13G202600, Glyma.13G237700, Glyma.13G253900, Glyma.13G267800, Glyma.13G272300, Glyma.13G278400,
Glyma.13G280000, Glyma.13G281000, Glyma.13G286400, Glyma.13G311000, Glyma.13G318500, Glyma.13G323200, Glyma.13G325800, Glyma.13G336400, Glyma.13G339800, Glyma.13G339900, Glyma.13G341700, Glyma.13G358700, Glyma.13G360200, Glyma.13G363300, Glyma.14G010000, Glyma.14G012700, Glyma.14G045400, Glyma.14G055200, Glyma.14G055900, Glyma.14G056200, Glyma.14G059100, Glyma.14G096500, Glyma.14G113400, Glyma.14G116400, Glyma.14G160600,
Glyma.14G162300, Glyma.14G171500, Glyma.14G181800, Glyma.14G181900, Glyma.14G189600, Glyma.14G192100, Glyma.14G195000, Glyma.14G210600, Glyma.14G214500, Glyma.15G010900, Glyma.15G015300, Glyma.15G025500, Glyma.15G034600, Glyma.15G035300, Glyma.15G037300, Glyma.15G053000, Glyma.15G061000, Glyma.15G071400, Glyma.15G075700, Glyma.15G117200, Glyma.15G126900, Glyma.15G136700, Glyma.15G142900, Glyma.15G144100, Glyma.15G181900,
Glyma.15G188500, Glyma.15G219200, Glyma.15G223300, Glyma.15G237600, Glyma.15G253700, Glyma.15G256500, Glyma.15G261300, Glyma.15G262100, Glyma.15G273600, Glyma.16G005200, Glyma.16G010000, Glyma.16G021400, Glyma.16G029000, Glyma.16G031300, Glyma.16G068700, Glyma.16G075400, Glyma.16G081200, Glyma.16G085600, Glyma.16G090500, Glyma.16G111300, Glyma.16G132100, Glyma.16G140000, Glyma.16G181500, Glyma.16G217700, Glyma.16G217900,
Glyma.17G036500, Glyma.17G056400, Glyma.17G063600, Glyma.17G066600, Glyma.17G067800, Glyma.17G074500, Glyma.17G076900, Glyma.17G090100, Glyma.17G091700, Glyma.17G098900, Glyma.17G131200, Glyma.17G136300, Glyma.17G143400, Glyma.17G143600, Glyma.17G145400, Glyma.17G146100, Glyma.17G157000, Glyma.17G157100, Glyma.17G163800, Glyma.17G165200, Glyma.17G169300, Glyma.17G173000, Glyma.17G191000, Glyma.17G235600, Glyma.17G236000,
Glyma.17G238700, Glyma.17G249400, Glyma.17G254900, Glyma.18G000400, Glyma.18G002200, Glyma.18G006900, Glyma.18G033300, Glyma.18G039200, Glyma.18G040700, Glyma.18G071000, Glyma.18G092700, Glyma.18G096400, Glyma.18G106800, Glyma.18G123400, Glyma.18G124500, Glyma.18G129900, Glyma.18G135000, Glyma.18G142500, Glyma.18G144100, Glyma.18G186000, Glyma.18G219600, Glyma.18G226200, Glyma.18G234300, Glyma.18G267200, Glyma.18G272200,
Glyma.19G000200, Glyma.19G014900, Glyma.19G015300, Glyma.19G025900, Glyma.19G046600, Glyma.19G046800, Glyma.19G065600, Glyma.19G076500, Glyma.19G079600, Glyma.19G113600, Glyma.19G126800, Glyma.19G145400, Glyma.19G147200, Glyma.19G149000, Glyma.19G169700, Glyma.19G169800, Glyma.19G175100, Glyma.19G182100, Glyma.19G193400, Glyma.19G200000, Glyma.19G209500, Glyma.19G224400, Glyma.19G229900, Glyma.19G232400, Glyma.19G238900,
Glyma.19G246600, Glyma.19G248600, Glyma.19G252600, Glyma.19G260400, Glyma.20G012200, Glyma.20G051600, Glyma.20G061800, Glyma.20G065400, Glyma.20G077300, Glyma.20G114300, Glyma.20G123700, Glyma.20G159200, Glyma.20G162500, Glyma.20G177200, Glyma.20G180800, Glyma.20G183700, Glyma.20G184600, Glyma.20G186800, Glyma.20G196600, Glyma.20G203500, Glyma.20G204700, Glyma.20G237200, Glyma.20G239100, Glyma.20G240100, Glyma.U034200,
Glyma.U038600

Targets with a motif in a conserved element (665):
Glyma.01G010200, Glyma.01G010300, Glyma.01G025100, Glyma.01G035300, Glyma.01G045100, Glyma.01G063100, Glyma.01G067000, Glyma.01G072500, Glyma.01G073000, Glyma.01G075500, Glyma.01G084900, Glyma.01G085400, Glyma.01G092300, Glyma.01G116800, Glyma.01G141900, Glyma.01G150700, Glyma.01G159500, Glyma.01G163500, Glyma.01G168200, Glyma.01G168900, Glyma.01G180900, Glyma.01G195200, Glyma.01G207600, Glyma.01G215800, Glyma.02G001000,
Glyma.02G009100, Glyma.02G036500, Glyma.02G039700, Glyma.02G040300, Glyma.02G051200, Glyma.02G058800, Glyma.02G063300, Glyma.02G066800, Glyma.02G072900, Glyma.02G075700, Glyma.02G094400, Glyma.02G095700, Glyma.02G109500, Glyma.02G125600, Glyma.02G131800, Glyma.02G142600, Glyma.02G150200, Glyma.02G150700, Glyma.02G166000, Glyma.02G178700, Glyma.02G216600, Glyma.02G222700, Glyma.02G250700, Glyma.02G251200, Glyma.02G255200,
Glyma.02G260800, Glyma.02G266300, Glyma.02G267500, Glyma.02G267800, Glyma.02G269400, Glyma.02G274300, Glyma.02G296600, Glyma.02G304500, Glyma.02G306000, Glyma.02G306200, Glyma.02G309400, Glyma.03G001700, Glyma.03G004300, Glyma.03G008200, Glyma.03G017200, Glyma.03G017600, Glyma.03G018800, Glyma.03G032300, Glyma.03G083000, Glyma.03G105800, Glyma.03G145800, Glyma.03G150300, Glyma.03G155100, Glyma.03G173100, Glyma.03G181100,
Glyma.03G193300, Glyma.03G195000, Glyma.03G195800, Glyma.03G218400, Glyma.03G224400, Glyma.03G224800, Glyma.03G240000, Glyma.03G243800, Glyma.04G008300, Glyma.04G010500, Glyma.04G022200, Glyma.04G022800, Glyma.04G023600, Glyma.04G025200, Glyma.04G043100, Glyma.04G045600, Glyma.04G048800, Glyma.04G052300, Glyma.04G054600, Glyma.04G057800, Glyma.04G059000, Glyma.04G066400, Glyma.04G077300, Glyma.04G084500, Glyma.04G088200,
Glyma.04G088900, Glyma.04G092700, Glyma.04G094400, Glyma.04G097100, Glyma.04G107200, Glyma.04G127500, Glyma.04G136700, Glyma.04G137600, Glyma.04G142700, Glyma.04G149500, Glyma.04G149900, Glyma.04G152800, Glyma.04G161600, Glyma.04G162500, Glyma.04G165000, Glyma.04G166200, Glyma.04G168700, Glyma.04G170600, Glyma.04G172300, Glyma.04G174400, Glyma.04G183300, Glyma.04G183400, Glyma.04G202900, Glyma.04G208300, Glyma.04G209700,
Glyma.04G220200, Glyma.04G224600, Glyma.04G228400, Glyma.04G228600, Glyma.04G238000, Glyma.04G246600, Glyma.04G251700, Glyma.05G004300, Glyma.05G027400, Glyma.05G044200, Glyma.05G049900, Glyma.05G064400, Glyma.05G070700, Glyma.05G120100, Glyma.05G171600, Glyma.05G175000, Glyma.05G185900, Glyma.05G192700, Glyma.05G202600, Glyma.05G212100, Glyma.05G217800, Glyma.05G220800, Glyma.05G231600, Glyma.05G237500, Glyma.06G001000,
Glyma.06G021700, Glyma.06G023600, Glyma.06G026800, Glyma.06G045400, Glyma.06G059700, Glyma.06G083000, Glyma.06G086100, Glyma.06G090200, Glyma.06G096200, Glyma.06G116100, Glyma.06G127200, Glyma.06G131200, Glyma.06G136400, Glyma.06G136500, Glyma.06G142500, Glyma.06G150400, Glyma.06G171400, Glyma.06G177800, Glyma.06G182800, Glyma.06G193000, Glyma.06G193200, Glyma.06G198100, Glyma.06G204200, Glyma.06G237200, Glyma.06G243500,
Glyma.06G264500, Glyma.06G290200, Glyma.06G320600, Glyma.07G005200, Glyma.07G008500, Glyma.07G019700, Glyma.07G031200, Glyma.07G035900, Glyma.07G048500, Glyma.07G050600, Glyma.07G062200, Glyma.07G078200, Glyma.07G080300, Glyma.07G083600, Glyma.07G092700, Glyma.07G108900, Glyma.07G122500, Glyma.07G126800, Glyma.07G127300, Glyma.07G136500, Glyma.07G143100, Glyma.07G156200, Glyma.07G199800, Glyma.07G213000, Glyma.07G215200,
Glyma.07G217400, Glyma.07G217600, Glyma.07G236000, Glyma.07G239700, Glyma.07G248800, Glyma.07G270900, Glyma.07G272900, Glyma.08G000800, Glyma.08G006500, Glyma.08G020500, Glyma.08G020900, Glyma.08G031500, Glyma.08G042700, Glyma.08G053800, Glyma.08G062000, Glyma.08G067000, Glyma.08G074700, Glyma.08G122500, Glyma.08G126800, Glyma.08G140900, Glyma.08G144000, Glyma.08G173100, Glyma.08G176300, Glyma.08G180900, Glyma.08G201700,
Glyma.08G205700, Glyma.08G214000, Glyma.08G238200, Glyma.08G246400, Glyma.08G258200, Glyma.08G258700, Glyma.08G279800, Glyma.08G284600, Glyma.08G285800, Glyma.08G289300, Glyma.08G290800, Glyma.08G319000, Glyma.08G320400, Glyma.08G324400, Glyma.08G328000, Glyma.08G329300, Glyma.09G012400, Glyma.09G015900, Glyma.09G021400, Glyma.09G049000, Glyma.09G065200, Glyma.09G068000, Glyma.09G071400, Glyma.09G079600, Glyma.09G081400,
Glyma.09G091400, Glyma.09G109700, Glyma.09G115100, Glyma.09G123600, Glyma.09G169500, Glyma.09G183500, Glyma.09G189600, Glyma.09G200000, Glyma.09G210800, Glyma.09G210900, Glyma.09G211700, Glyma.09G212100, Glyma.09G213200, Glyma.09G218900, Glyma.09G232100, Glyma.09G241800, Glyma.09G244000, Glyma.09G252600, Glyma.09G254000, Glyma.09G272800, Glyma.09G283700, Glyma.10G009800, Glyma.10G014700, Glyma.10G021500, Glyma.10G023100,
Glyma.10G023300, Glyma.10G027000, Glyma.10G036600, Glyma.10G052600, Glyma.10G053800, Glyma.10G058900, Glyma.10G073700, Glyma.10G082000, Glyma.10G115100, Glyma.10G117900, Glyma.10G123900, Glyma.10G126900, Glyma.10G159400, Glyma.10G164100, Glyma.10G177200, Glyma.10G179100, Glyma.10G196500, Glyma.10G199600, Glyma.10G219600, Glyma.10G240700, Glyma.10G240900, Glyma.10G245000, Glyma.10G248100, Glyma.10G252500, Glyma.10G261000,
Glyma.10G261100, Glyma.10G264900, Glyma.10G272100, Glyma.11G026100, Glyma.11G026600, Glyma.11G034300, Glyma.11G044000, Glyma.11G054600, Glyma.11G057100, Glyma.11G058700, Glyma.11G063400, Glyma.11G071900, Glyma.11G074600, Glyma.11G075100, Glyma.11G093200, Glyma.11G098300, Glyma.11G107300, Glyma.11G139000, Glyma.11G141400, Glyma.11G142000, Glyma.11G142200, Glyma.11G143100, Glyma.11G212900, Glyma.11G215700, Glyma.11G224800,
Glyma.11G249900, Glyma.11G252800, Glyma.12G004400, Glyma.12G004500, Glyma.12G024500, Glyma.12G032400, Glyma.12G038600, Glyma.12G046200, Glyma.12G054900, Glyma.12G070400, Glyma.12G100900, Glyma.12G114300, Glyma.12G123900, Glyma.12G135300, Glyma.12G163300, Glyma.12G174800, Glyma.12G186900, Glyma.12G202500, Glyma.12G203400, Glyma.12G207000, Glyma.12G207100, Glyma.12G212500, Glyma.12G215300, Glyma.12G221400, Glyma.12G225900,
Glyma.13G010100, Glyma.13G011300, Glyma.13G012000, Glyma.13G013200, Glyma.13G013300, Glyma.13G013400, Glyma.13G014000, Glyma.13G014300, Glyma.13G014400, Glyma.13G014800, Glyma.13G014900, Glyma.13G015100, Glyma.13G015200, Glyma.13G015300, Glyma.13G015400, Glyma.13G015800, Glyma.13G015900, Glyma.13G016000, Glyma.13G016200, Glyma.13G016500, Glyma.13G016600, Glyma.13G016800, Glyma.13G016900, Glyma.13G017000, Glyma.13G017100,
Glyma.13G017200, Glyma.13G017400, Glyma.13G017500, Glyma.13G017600, Glyma.13G017700, Glyma.13G017800, Glyma.13G017900, Glyma.13G018000, Glyma.13G018200, Glyma.13G018300, Glyma.13G018400, Glyma.13G018500, Glyma.13G018600, Glyma.13G018800, Glyma.13G018900, Glyma.13G019000, Glyma.13G019100, Glyma.13G019200, Glyma.13G019300, Glyma.13G019500, Glyma.13G019600, Glyma.13G019700, Glyma.13G019800, Glyma.13G020200, Glyma.13G020500,
Glyma.13G020600, Glyma.13G020700, Glyma.13G021000, Glyma.13G021300, Glyma.13G021400, Glyma.13G022200, Glyma.13G022300, Glyma.13G022400, Glyma.13G022600, Glyma.13G022800, Glyma.13G022900, Glyma.13G023000, Glyma.13G023100, Glyma.13G023400, Glyma.13G023500, Glyma.13G024200, Glyma.13G030600, Glyma.13G031500, Glyma.13G040200, Glyma.13G049700, Glyma.13G050300, Glyma.13G052700, Glyma.13G057000, Glyma.13G069900, Glyma.13G075600,
Glyma.13G078300, Glyma.13G094500, Glyma.13G100800, Glyma.13G106800, Glyma.13G107900, Glyma.13G110900, Glyma.13G119400, Glyma.13G126500, Glyma.13G129600, Glyma.13G140900, Glyma.13G146800, Glyma.13G182600, Glyma.13G189600, Glyma.13G191200, Glyma.13G195300, Glyma.13G195800, Glyma.13G207800, Glyma.13G209100, Glyma.13G214600, Glyma.13G219100, Glyma.13G220500, Glyma.13G228300, Glyma.13G240100, Glyma.13G240300, Glyma.13G247000,
Glyma.13G255200, Glyma.13G259800, Glyma.13G277600, Glyma.13G285500, Glyma.13G287100, Glyma.13G299200, Glyma.13G324800, Glyma.13G328300, Glyma.13G344000, Glyma.13G360100, Glyma.13G371400, Glyma.14G007000, Glyma.14G049700, Glyma.14G051200, Glyma.14G066400, Glyma.14G074800, Glyma.14G086900, Glyma.14G090100, Glyma.14G090700, Glyma.14G093400, Glyma.14G102200, Glyma.14G106200, Glyma.14G125700, Glyma.14G154200, Glyma.14G162100,
Glyma.14G172300, Glyma.14G183800, Glyma.14G188600, Glyma.14G219900, Glyma.14G222300, Glyma.15G002900, Glyma.15G006300, Glyma.15G043600, Glyma.15G045500, Glyma.15G051500, Glyma.15G052800, Glyma.15G070300, Glyma.15G074000, Glyma.15G077300, Glyma.15G078600, Glyma.15G084200, Glyma.15G091900, Glyma.15G093100, Glyma.15G099000, Glyma.15G105700, Glyma.15G111000, Glyma.15G115800, Glyma.15G117000, Glyma.15G121700, Glyma.15G127700,
Glyma.15G137800, Glyma.15G154300, Glyma.15G165900, Glyma.15G179400, Glyma.15G179600, Glyma.15G184600, Glyma.15G186500, Glyma.15G202100, Glyma.15G212000, Glyma.15G232200, Glyma.15G234100, Glyma.15G248200, Glyma.15G254400, Glyma.16G016100, Glyma.16G026200, Glyma.16G030200, Glyma.16G035100, Glyma.16G090900, Glyma.16G112100, Glyma.16G129600, Glyma.16G141500, Glyma.16G145300, Glyma.16G147800, Glyma.16G151500, Glyma.16G157600,
Glyma.16G157700, Glyma.16G161500, Glyma.16G162000, Glyma.16G179400, Glyma.16G203500, Glyma.16G210000, Glyma.16G220600, Glyma.16G221800, Glyma.17G013700, Glyma.17G025500, Glyma.17G037400, Glyma.17G040800, Glyma.17G045200, Glyma.17G047700, Glyma.17G048600, Glyma.17G051300, Glyma.17G053000, Glyma.17G053500, Glyma.17G075000, Glyma.17G084300, Glyma.17G090300, Glyma.17G097800, Glyma.17G099100, Glyma.17G121500, Glyma.17G122600,
Glyma.17G126700, Glyma.17G128500, Glyma.17G131900, Glyma.17G132100, Glyma.17G146200, Glyma.17G153300, Glyma.17G153400, Glyma.17G163000, Glyma.17G165500, Glyma.17G165900, Glyma.17G167000, Glyma.17G199500, Glyma.17G201600, Glyma.17G203300, Glyma.17G212100, Glyma.17G212900, Glyma.17G240400, Glyma.17G242100, Glyma.17G244500, Glyma.17G253300, Glyma.17G258900, Glyma.18G007200, Glyma.18G009700, Glyma.18G023500, Glyma.18G030400,
Glyma.18G034600, Glyma.18G036100, Glyma.18G037000, Glyma.18G040900, Glyma.18G041300, Glyma.18G043700, Glyma.18G044200, Glyma.18G073600, Glyma.18G076100, Glyma.18G078600, Glyma.18G091900, Glyma.18G094500, Glyma.18G108100, Glyma.18G130700, Glyma.18G133300, Glyma.18G139000, Glyma.18G146700, Glyma.18G182400, Glyma.18G185600, Glyma.18G206600, Glyma.18G216300, Glyma.18G219100, Glyma.18G238300, Glyma.18G240100, Glyma.18G242100,
Glyma.18G249500, Glyma.18G251800, Glyma.18G253800, Glyma.18G258800, Glyma.18G263000, Glyma.18G273800, Glyma.18G285700, Glyma.18G290500, Glyma.18G296900, Glyma.19G004800, Glyma.19G013000, Glyma.19G015500, Glyma.19G019100, Glyma.19G030600, Glyma.19G033300, Glyma.19G039000, Glyma.19G044300, Glyma.19G044700, Glyma.19G049300, Glyma.19G064000, Glyma.19G066800, Glyma.19G069800, Glyma.19G091100, Glyma.19G109400, Glyma.19G118500,
Glyma.19G122700, Glyma.19G139000, Glyma.19G148700, Glyma.19G163600, Glyma.19G167500, Glyma.19G174000, Glyma.19G192200, Glyma.19G201400, Glyma.19G211700, Glyma.19G224200, Glyma.19G239300, Glyma.19G246000, Glyma.19G247600, Glyma.20G020600, Glyma.20G020700, Glyma.20G054700, Glyma.20G061000, Glyma.20G064500, Glyma.20G077700, Glyma.20G078200, Glyma.20G099700, Glyma.20G103400, Glyma.20G106900, Glyma.20G107000, Glyma.20G130300,
Glyma.20G131700, Glyma.20G138300, Glyma.20G146000, Glyma.20G149600, Glyma.20G156700, Glyma.20G170200, Glyma.20G171300, Glyma.20G184500, Glyma.20G193700, Glyma.20G200100, Glyma.20G221300, Glyma.20G226500, Glyma.20G230600, Glyma.20G244700, Glyma.U021800

Regulon: Glyma.02G123400 targets
